Organism: Paragemmobacter kunshanensis. Proteins placed by automatic annotation (unreviewed entries).

Other members. Genes: G5V65_15375 (A0A6M1TXB5)

Pathway: osmoregulated periplasmic glucan (OPG) biosynthesis (glycan metabolism) in Paragemmobacter kunshanensis.
